Organism: Rattus norvegicus (translated from human by orthology)

Regulation collected from pathway and interaction resources:
1. Foxp3 regulates transcription of [this gene product] [HTRIdb; PMID 20554955]
2. Ing2 regulates transcription of [this gene product] [TRRUST; PMID 20676127]

Target: Tmem71
Identifier: A0A1W2Q623